One subsystem of EMBL GEMs Citreimonas salinaria DSM 26880, a genome-scale metabolic model of Citreimonas salinaria DSM 26880: 24 reactions and 3 genes.
The model file names no subsystems; reactions are grouped by the subsystem or pathway that their identifiers have in BiGG, VMH, KEGG or MetaCyc, so a group may be only a fragment of its pathway.

- (R)-3-Hydroxydecanoyl-[acyl-carrier protein] + CoA ⇌ Acyl carrier protein + (R)-Hydroxydecanoyl-CoA in the cytosol. 3 Hydroxyacyl ACPCoA Transacylase, no gene assigned.
- (R)-3-Hydroxydodecanoyl-[acyl-carrier protein] + CoA ⇌ Acyl carrier protein + (R)-3-Hydroxydodecanoyl-CoA in the cytosol. 3 Hydroxyacyl ACPCoA Transacylase, no gene assigned.
- (R)-3-Hydroxytetradecanoyl-[acyl-carrier protein] + CoA ⇌ Acyl carrier protein + (R)-3-hydroxytetradecanoyl-coa in the cytosol. 3 Hydroxyacyl ACPCoA Transacylase, no gene assigned.
- (R)-3-Hydroxyhexanoyl-[acyl-carrier protein] + CoA ⇌ Acyl carrier protein + (R)-Hydroxyhexanoyl-CoA in the cytosol. 3 Hydroxyacyl ACPCoA Transacylase, no gene assigned.
- (R)-3-Hydroxyoctanoyl-[acyl-carrier protein] + CoA ⇌ Acyl carrier protein + (R)-Hydroxyoctanoyl-CoA in the cytosol. 3 Hydroxyacyl ACPCoA Transacylase, no gene assigned.
- (R)-Hydroxyoctanoyl-CoA + Medium-chain length Polyhydroxyalkanoate growing. → CoA + C8:0-Medium-chain length Polyhydroxyalkanoate. in the cytosol. PHAPC80, encoded by WP_089885123.1.
- CoA + C8:0-Medium-chain length Polyhydroxyalkanoate. → (R)-Hydroxyoctanoyl-CoA + Medium-chain length Polyhydroxyalkanoate growing. in the cytosol. DPHAPC80, encoded by WP_089886203.1.
- 3-Oxooctanoyl-CoA + H+ + NADPH ⇌ NADP+ + (R)-Hydroxyoctanoyl-CoA in the cytosol. 3R  3 Hydroxyacyl CoANADP oxidoreductase (EC 1.1.1.36), encoded by WP_089880189.1.
- (R)-Hydroxydecanoyl-CoA + Medium-chain length Polyhydroxyalkanoate growing. → CoA + C10:0-Medium-chain length Polyhydroxyalkanoate. in the cytosol. PHAPC100, encoded by WP_089885123.1.
- CoA + C10:0-Medium-chain length Polyhydroxyalkanoate. → (R)-Hydroxydecanoyl-CoA + Medium-chain length Polyhydroxyalkanoate growing. in the cytosol. DPHAPC100, encoded by WP_089886203.1.
- 3-Oxodecanoyl-CoA + H+ + NADPH ⇌ NADP+ + (R)-Hydroxydecanoyl-CoA in the cytosol. 3R  3 Hydroxyacyl CoANADP oxidoreductase (EC 1.1.1.36), encoded by WP_089880189.1.
- (R)-3-Hydroxydodecanoyl-CoA + Medium-chain length Polyhydroxyalkanoate growing. → CoA + C12:0-Medium-chain length Polyhydroxyalkanoate. in the cytosol. PHAPC120, encoded by WP_089885123.1.
- CoA + C12:0-Medium-chain length Polyhydroxyalkanoate. → (R)-3-Hydroxydodecanoyl-CoA + Medium-chain length Polyhydroxyalkanoate growing. in the cytosol. DPHAPC120, encoded by WP_089886203.1.
- 3-Oxododecanoyl-CoA + H+ + NADPH ⇌ NADP+ + (R)-3-Hydroxydodecanoyl-CoA in the cytosol. R  Hydroxyacyl CoANADP oxidoreductase, encoded by WP_089880189.1.
- (R)-Hydroxydodecanoyl-5-en-CoA + Medium-chain length Polyhydroxyalkanoate growing. → CoA + C12:1-Medium-chain length Polyhydroxyalkanoate. in the cytosol. PHAPC121, encoded by WP_089885123.1.
- CoA + C12:1-Medium-chain length Polyhydroxyalkanoate. → (R)-Hydroxydodecanoyl-5-en-CoA + Medium-chain length Polyhydroxyalkanoate growing. in the cytosol. DPHAPC121, encoded by WP_089886203.1.
- (R)-3-hydroxytetradecanoyl-coa + Medium-chain length Polyhydroxyalkanoate growing. → CoA + C14:0-Medium-chain length Polyhydroxyalkanoate. in the cytosol. PHAPC140, encoded by WP_089885123.1.
- CoA + C14:0-Medium-chain length Polyhydroxyalkanoate. → (R)-3-hydroxytetradecanoyl-coa + Medium-chain length Polyhydroxyalkanoate growing. in the cytosol. DPHAPC140, encoded by WP_089886203.1.
- 3-Oxotetradecanoyl-CoA + H+ + NADPH ⇌ NADP+ + (R)-3-hydroxytetradecanoyl-coa in the cytosol. 3R  3 Hydroxyacyl CoANADP oxidoreductase (EC 1.1.1.36), encoded by WP_089880189.1.
- (R)-3-hydroxy-cis-myristol-7-eoyl-CoA + Medium-chain length Polyhydroxyalkanoate growing. → CoA + C14:1-Medium-chain length Polyhydroxyalkanoate. in the cytosol. PHAPC141, encoded by WP_089885123.1.
- CoA + C14:1-Medium-chain length Polyhydroxyalkanoate. → (R)-3-hydroxy-cis-myristol-7-eoyl-CoA + Medium-chain length Polyhydroxyalkanoate growing. in the cytosol. DPHAPC141, encoded by WP_089886203.1.
- (R)-Hydroxyhexanoyl-CoA + Medium-chain length Polyhydroxyalkanoate growing. → CoA + C6:0-Medium-chain length Polyhydroxyalkanoate in the cytosol. PHAPC60, encoded by WP_089885123.1.
- CoA + C6:0-Medium-chain length Polyhydroxyalkanoate → (R)-Hydroxyhexanoyl-CoA + Medium-chain length Polyhydroxyalkanoate growing. in the cytosol. DPHAPC60, encoded by WP_089886203.1.
- 3-Oxohexanoyl-CoA + H+ + NADPH ⇌ NADP+ + (R)-Hydroxyhexanoyl-CoA in the cytosol. 3R  3 Hydroxyacyl CoANADP oxidoreductase (EC 1.1.1.36), encoded by WP_089880189.1.

Genes: WP_089886203.1, WP_089885123.1, WP_089880189.1

Subsystem: PHAs Metabolism